Molybdopterin biosynthesis in Idiomarina loihiensis L2TR

Genome GCF_000008465.1 (Gammaproteobacteria); 1 of 12 orthologous groups present.

- ThiF, Molybdopterin biosynthesis adenylyltransferase (COG0476; EC 2.7.7.80): IL_RS03900 (WP_011234019.1, 252 aa)
  [molybdopterin-synthase sulfur-carrier protein]-C-terminal Gly-Gly + ATP + H(+) = [molybdopterin-synthase sulfur-carrier protein]-C-terminal Gly-Gly-AMP + diphosphate
Not found in this genome: ModA (COG0725), ModB (COG4149), ModC (COG4148), MoaA (COG2896), MoaC (COG0315), MoaE (COG0314), MoaD (COG1977), MobA (COG0746), MobB (COG1763), MoeA (COG0303), MoaB (COG0521)
